Organism: Nonlabens ponticola. Proteins placed by automatic annotation (unreviewed entries).

Other members. Genes: lspA (EJ995_04190, A0A3S9MWA9)

Pathway: lipoprotein biosynthesis (signal peptide cleavage) (protein modification) in Nonlabens ponticola.
